4-hydroxyphenylacetate degradation in Paraburkholderia lacunae

Class: Aromatic compound metabolism. Proteins placed by automatic annotation (unreviewed entries).

Other members. Genes: hpaC (DLM46_27560, A0A370N220)
